A KEGG organism pathway
Organism: Hydrocurvibacter mobilis (Prokaryotes > Bacteria > Campylobacterota > Hydrocurvibacte)
Projected from a reference pathway through KEGG orthologs, so not all of it need apply to this organism.
Only part of this genome's gene assignments is listed here.

## Reactions
  L-Glutamate => L-Glutamyl 5-phosphate. ATP + L-Glutamate <=> ADP + L-Glutamyl 5-phosphate (R00239, EC 2.7.2.11). Catalysed by glutamate 5-kinase: proB (WCX87_03915), proB (WCX87_07275).

This pathway is Carbapenem biosynthesis - Hydrocurvibacter mobilis.
KEGG pathway hmz00332
Class: Metabolism > Biosynthesis of other secondary metabolites

Carbapenems are broad-spectrum beta-lactam antibiotics, which are often considered as the antibiotics of last resort. A naturally occurring carbapenem, thienamycin, was first discovered in Streptomyces cattleya. This diagram shows how a simple carbapenem, carbapenem-3-carboxylate, is synthesized from malonyl-CoA and pyrroline-5-carboxylate. For structurally complex carbapenems, such as thienamycin, olivanic acid, epi-thienamycin and carbapenems of the OA-6129 group, uncertainty remains about the mechanism and timing for the inversion of the C-5 carbapenam bridgehead, the desaturation of the C-2/C-3 bond and the attachment of the C-2 and C-6 side chains.
